A KEGG organism pathway
Organism: Panicum virgatum (switchgrass) (Eukaryotes > Plants > Monocots > Grass family)
Projected from a reference pathway through KEGG orthologs, so not all of it need apply to this organism.

## Reactions
* Phosphatidylcholine => Linoleate. Phosphatidylcholine + H2O <=> 1-Acyl-sn-glycero-3-phosphocholine + Linoleate (R07064, EC 3.1.1.4). Catalysed by secretory phospholipase A2: 120690914, 120650043; TAG lipase / steryl ester hydrolase / phospholipase A2 / LPA acyltransferase: 120687979, 120672837.
* Linoleate => (9Z,11E)-(13S)-13-Hydroperoxyoctadeca-9,11-dienoic acid. Linoleate + Oxygen <=> (9Z,11E)-(13S)-13-Hydroperoxyoctadeca-9,11-dienoic acid (R03626, EC 1.13.11.12). Catalysed by lipoxygenase: 120640728, 120654961, 120641145, 120689760, 120647117, 120648869, 120679282, 120666195, 120682362, 120712798, 120698837, 120699265.
* Linoleate => 9(S)-HPODE. Linoleate + Oxygen <=> 9(S)-HPODE (R07057, EC 1.13.11.58). Catalysed by linoleate 9S-lipoxygenase: 120693127, 120650087, 120650088.

Name of this pathway: Linoleic acid metabolism - Panicum virgatum (switchgrass)
KEGG pathway pvir00591
Class: Metabolism > Lipid metabolism
